Glyoxylate cycle in Aspergillus nomiae NRRL 13137

Class: Carbohydrate metabolism. Proteins placed by automatic annotation (unreviewed entries).

Sub-pathway: (S)-malate from isocitrate
Step 2 of 2: malate synthase (EC 2.3.3.9). Genes: ANOM_000696 (A0A0L1JGR4)
  glyoxylate + acetyl-CoA + H2O = (S)-malate + CoA + H(+) [RHEA:18181]
